MapMan bin: Protein modification > ADP-ribosylation > poly(ADP-ribose) glycohydrolase (PARG)
Species: Asparagus officinalis
Database: MapMan bin assignment (PLAZA 5.0)
Identifier: 18.5.2
Parent bin: Protein modification > ADP-ribosylation

Genes assigned to this bin (2):
- evm.TU.AsparagusV1_04.2826.V1.1
- evm.TU.AsparagusV1_08.1707.V1.1
